Organism: Schumannella soli. Proteins placed by automatic annotation (unreviewed entries).

Sub-pathway: S-methyl-5-thio-alpha-D-ribose 1-phosphate from S-methyl-5'-thioadenosine (phosphorylase route)
Step 1 of 1: S-methyl-5'-thioadenosine phosphorylase (EC 2.4.2.28). Genes: mtnP (FJ657_06390, A0A506XZ73)
  S-methyl-5'-thioadenosine + phosphate = 5-(methylsulfanyl)-alpha-D-ribose 1-phosphate + adenine [RHEA:11852]

Pathway: L-methionine biosynthesis via salvage pathway (amino-acid biosynthesis) in Schumannella soli.
